MapMan bin: Protein translocation > mitochondrion > inner mitochondrion membrane TIM translocation system > phosphatase component Tim50
Species: Digitaria exilis
Database: MapMan bin assignment (PLAZA 5.0)
Identifier: 23.2.3.7
Parent bin: Protein translocation > mitochondrion > inner mitochondrion membrane TIM translocation system

Genes assigned to this bin (3):
- Dexi3B01G0019610
- Dexi5B01G0027960
- Dexi3A01G0019160
